MapMan bin: Protein homeostasis > ubiquitin-proteasome system > ubiquitin-fold protein conjugation > ubiquitin conjugation (ubiquitylation) > ubiquitin-ligase E3 activities > U-Box E3 ligase activities > group-III ligase
Species: Cucumis sativus
Database: MapMan bin assignment (MapMan store resource 536)
Identifier: 19.2.2.1.4.2.2
Parent bin: Protein homeostasis > ubiquitin-proteasome system > ubiquitin-fold protein conjugation > ubiquitin conjugation (ubiquitylation) > ubiquitin-ligase E3 activities > U-Box E3 ligase activities

Genes assigned to this bin (14):
- csav3_1g043840
- csav3_1g043860
- csav3_2g018140
- csav3_2g025990
- csav3_3g010160
- csav3_3g018440
- csav3_3g021120
- csav3_3g038010
- csav3_4g013480
- csav3_4g035200
- csav3_5g014460
- csav3_6g006500
- csav3_6g038570
- csav3_6g041810
